A KEGG organism pathway
Organism: Desulfolutivibrio sulfodismutans (Prokaryotes > Bacteria > Thermodesulfobacteriota > Desulfolutivibrio)
Genes are placed on KEGG's reference pathway by orthology. The organism may not use every step.

Reactions:
  L-Asparaginyl-tRNA(Asn) => L-Aspartyl-tRNA(Asn). L-Asparaginyl-tRNA(Asn) + L-Glutamate + Orthophosphate + ADP <=> L-Aspartyl-tRNA(Asn) + L-Glutamine + ATP + H2O (R04212, EC 6.3.5.6). Catalysed by aspartyl-tRNA(Asn)/glutamyl-tRNA(Gln) amidotransferase subunit A: gatA (GD606_00485); aspartyl-tRNA(Asn)/glutamyl-tRNA(Gln) amidotransferase subunit B: gatB (GD606_19505); aspartyl-tRNA(Asn)/glutamyl-tRNA(Gln) amidotransferase subunit C: gatC (GD606_00480).
  Glutaminyl-tRNA => L-Glutamyl-tRNA(Gln). Glutaminyl-tRNA + L-Glutamate + Orthophosphate + ADP <=> L-Glutamyl-tRNA(Gln) + L-Glutamine + ATP + H2O (R03905, EC 6.3.5.7). Catalysed by aspartyl-tRNA(Asn)/glutamyl-tRNA(Gln) amidotransferase subunit A: gatA; aspartyl-tRNA(Asn)/glutamyl-tRNA(Gln) amidotransferase subunit B: gatB; aspartyl-tRNA(Asn)/glutamyl-tRNA(Gln) amidotransferase subunit C: gatC.
  L-Glutamate => L-Glutamyl-tRNA(Glu). tRNA(Glu) + L-Glutamate + ATP <=> L-Glutamyl-tRNA(Glu) + Diphosphate + AMP (R05578, EC 6.1.1.17). Catalysed by glutamyl-tRNA synthetase: gltX (GD606_17295).

Other genes on the map:
  GD606_05445: tRNA-Ala [K14218]
  GD606_09365: tRNA-Ala [K14218]
  GD606_10470: tRNA-Ala [K14218]
  GD606_19780: tRNA-Ala [K14218]
  GD606_03665: tRNA-Arg [K14219]
  GD606_05050: tRNA-Arg [K14219]
  GD606_05140: tRNA-Arg [K14219]
  GD606_18360: tRNA-Arg [K14219]
  GD606_15295: tRNA-Asn [K14220]
  GD606_01010: tRNA-Asp [K14221]
  GD606_01815: tRNA-Cys [K14222]
  GD606_05155: tRNA-Gln [K14223]
  GD606_11925: tRNA-Gln [K14223]
  GD606_11920: tRNA-Glu [K14224]
  GD606_15005: tRNA-Glu [K14224]
  GD606_00850: tRNA-Gly [K14225]
  GD606_01820: tRNA-Gly [K14225]
  GD606_19645: tRNA-Gly [K14225]
  GD606_01015: tRNA-His [K14226]
  GD606_05450: tRNA-Ile [K14227]
  GD606_09370: tRNA-Ile [K14227]
  GD606_04740: tRNA-Leu [K14228]
  GD606_04890: tRNA-Leu [K14228]
  GD606_06660: tRNA-Leu [K14228]
  GD606_10120: tRNA-Leu [K14228]
  GD606_18255: tRNA-Leu [K14228]
  GD606_15010: tRNA-Lys [K14229]
  GD606_18780: tRNA-Lys [K14229]
  GD606_01705: tRNA-Ile [K14230]
  GD606_03090: tRNA-Met [K14230]
  GD606_07645: tRNA-Met [K14230]
  GD606_08665: tRNA-Phe [K14231]
  GD606_06160: tRNA-Pro [K14232]
  GD606_08290: tRNA-Pro [K14232]
  GD606_18310: tRNA-Pro [K14232]
  GD606_01590: tRNA-Ser [K14233]
  GD606_03360: tRNA-Ser [K14233]
  GD606_04435: tRNA-Ser [K14233]
  GD606_09435: tRNA-Ser [K14233]
  GD606_00840: tRNA-Thr [K14234]
  GD606_00855: tRNA-Thr [K14234]
  GD606_03870: tRNA-Thr [K14234]
  GD606_04235: tRNA-Thr [K14234]
  GD606_00870: tRNA-Trp [K14235]
  GD606_00845: tRNA-Tyr [K14236]
  GD606_01005: tRNA-Val [K14237]
  GD606_08150: tRNA-Val [K14237]
  GD606_08795: tRNA-Val [K14237]
  GD606_02480: tRNA-Sec [K14238]
  GD606_02835: tRNA-OTHER [K14238]

This pathway is Aminoacyl-tRNA biosynthesis - Desulfolutivibrio sulfodismutans.
KEGG pathway dsd00970
Class: Genetic Information Processing > Translation
